A KEGG organism pathway
Organism: Flavobacterium columnare (Prokaryotes > Bacteria > Bacteroidota > Flavobacterium)
Projected from a reference pathway through KEGG orthologs, so not all of it need apply to this organism.

Reaction sequence 1 (genes listed for only part of it):
Step 1: GTP => 2,5-Diamino-6-(5-phospho-D-ribosylamino)pyrimidin-4(3H)-one. GTP + 4 H2O <=> Formate + 2,5-Diamino-6-(5-phospho-D-ribosylamino)pyrimidin-4(3H)-one + 2 Orthophosphate (R00425, EC 3.5.4.25). Catalysed by 3,4-dihydroxy 2-butanone 4-phosphate synthase / GTP cyclohydrolase II: FCOL_02655.
Step 2: 2,5-Diamino-6-(5-phospho-D-ribosylamino)pyrimidin-4(3H)-one => 5-Amino-6-(5'-phosphoribosylamino)uracil. 2,5-Diamino-6-(5-phospho-D-ribosylamino)pyrimidin-4(3H)-one + H2O <=> 5-Amino-6-(5'-phosphoribosylamino)uracil + Ammonia (R03459, EC 3.5.4.26). Catalysed by diaminohydroxyphosphoribosylaminopyrimidine deaminase / 5-amino-6-(5-phosphoribosylamino)uracil reductase: FCOL_04775.
Step 3: 5-Amino-6-(5'-phosphoribosylamino)uracil => 5-Amino-6-(5'-phospho-D-ribitylamino)uracil. 5-Amino-6-(5'-phospho-D-ribitylamino)uracil + NADP+ <=> 5-Amino-6-(5'-phosphoribosylamino)uracil + NADPH + H+ (R03458, EC 1.1.1.193). Catalysed by diaminohydroxyphosphoribosylaminopyrimidine deaminase / 5-amino-6-(5-phosphoribosylamino)uracil reductase: FCOL_04775.
Step 4: 5-Amino-6-(5'-phospho-D-ribitylamino)uracil => 5-Amino-6-(1-D-ribitylamino)uracil. Reaction R07280. No gene is listed for this step.
Step 5: New starting compound: D-Ribulose 5-phosphate => L-3,4-Dihydroxybutan-2-one 4-phosphate. D-Ribulose 5-phosphate <=> L-3,4-Dihydroxybutan-2-one 4-phosphate + Formate (R07281, EC 4.1.99.12). Catalysed by 3,4-dihydroxy 2-butanone 4-phosphate synthase / GTP cyclohydrolase II: FCOL_02655.
Step 6: 5-Amino-6-(1-D-ribitylamino)uracil + L-3,4-Dihydroxybutan-2-one 4-phosphate => 6,7-Dimethyl-8-(D-ribityl)lumazine. 5-Amino-6-(1-D-ribitylamino)uracil + L-3,4-Dihydroxybutan-2-one 4-phosphate <=> 6,7-Dimethyl-8-(D-ribityl)lumazine + 2 H2O + Orthophosphate (R04457, EC 2.5.1.78). Catalysed by 6,7-dimethyl-8-ribityllumazine synthase: ribH (FCOL_12275).
Step 7: 6,7-Dimethyl-8-(D-ribityl)lumazine => Riboflavin. 2 6,7-Dimethyl-8-(D-ribityl)lumazine <=> Riboflavin + 5-Amino-6-(1-D-ribitylamino)uracil (R00066, EC 2.5.1.9). Catalysed by riboflavin synthase: FCOL_08130.
Step 8: Riboflavin => FMN. ATP + Riboflavin <=> ADP + FMN (R00549, EC 2.7.1.26). Catalysed by riboflavin kinase / FMN adenylyltransferase: FCOL_10095.
Step 9: FMN => FAD. ATP + FMN <=> Diphosphate + FAD (R00161, EC 2.7.7.2). Catalysed by riboflavin kinase / FMN adenylyltransferase: FCOL_10095.

Further reactions:
- Reduced FMN => Dimethylbenzimidazole. Reduced FMN + Oxygen <=> Dimethylbenzimidazole + D-Erythrose 4-phosphate + H2O (R09083, EC 1.13.11.79). Catalysed by 5,6-dimethylbenzimidazole synthase: FCOL_02425.

Name of this pathway: Riboflavin metabolism - Flavobacterium columnare
KEGG pathway fco00740
Class: Metabolism > Metabolism of cofactors and vitamins
